UDP-alpha-D-glucuronate biosynthesis in Fischerella major NIES-592

Class: Nucleotide-sugar biosynthesis. Proteins placed by automatic annotation (unreviewed entries).

Sub-pathway: UDP-alpha-D-glucuronate from UDP-alpha-D-glucose
Step 1 of 1: UDP-glucose 6-dehydrogenase (EC 1.1.1.22). Genes: NIES592_17050 (A0A1U7GWD1)
  UDP-alpha-D-glucose + 2 NAD(+) + H2O = UDP-alpha-D-glucuronate + 2 NADH + 3 H(+) [RHEA:23596]
